Transport, extracellular in Devosia limi DSM 17137
Subsystem of EMBL GEMs Devosia limi DSM 17137, a genome-scale metabolic model of Devosia limi DSM 17137. It holds 21 reactions and 15 genes.
The model file names no subsystems; reactions are grouped by the subsystem or pathway that their identifiers have in BiGG, VMH, KEGG or MetaCyc, so a group may be only a fragment of its pathway.

1. 4 aminobutyrate reversible transport in via proton symport
   4-Aminobutanoate [extracellular space] + H+ [extracellular space] <=> 4-Aminobutanoate [cytosol] + H+ [cytosol]

2. Acetaldehyde reversible transport
   Acetaldehyde [extracellular space] <=> Acetaldehyde [cytosol]
   Genes: none (spontaneous)

3. L alanine reversible transport via proton symport
   L-Alanine [extracellular space] + H+ [extracellular space] <=> L-Alanine [cytosol] + H+ [cytosol]
   Genes: WP_046133852.1

4. Benzoate transport (diffusion)
   Benzoate [extracellular space] <=> Benzoate [cytosol]
   Genes: none (spontaneous)

5. CO2 transporter via diffusion
   CO2 [extracellular space] <=> CO2 [cytosol]
   Genes: none (spontaneous)

6. Deoxyribose transport via ABC system
   ATP [cytosol] + H2O [cytosol] + Deoxyribose [extracellular space] => ADP [cytosol] + H+ [cytosol] + Phosphate [cytosol] + Deoxyribose [cytosol]

7. Ethanolamine transport via diffusion  extracellular
   Ethanolamine [extracellular space] <=> Ethanolamine [cytosol]

8. Glycine reversible transport via proton symport
   Glycine [extracellular space] + H+ [extracellular space] <=> Glycine [cytosol] + H+ [cytosol]
   Genes: WP_046133852.1

9. H2O transport via diffusion
   H2O [extracellular space] <=> H2O [cytosol]
   Genes: none (spontaneous)

10. H2St
   Hydrogen sulfide [extracellular space] <=> Hydrogen sulfide [cytosol]
   Genes: none (spontaneous)

11. Potassium reversible transport  via proton symport
   H+ [extracellular space] + Potassium [extracellular space] => H+ [cytosol] + Potassium [cytosol]
   Genes: WP_046135746.1

12. L lactate reversible transport via proton symport
   H+ [extracellular space] + L-Lactate [extracellular space] <=> H+ [cytosol] + L-Lactate [cytosol]
   Genes: WP_046137288.1

13. Melibiose transport in via symport
   H+ [extracellular space] + Melibiose [extracellular space] => H+ [cytosol] + Melibiose [cytosol]

14. Sodium proton antiporter  HNA is 11
   Sodium [cytosol] + H+ [extracellular space] => H+ [cytosol] + Sodium [extracellular space]
   Genes: WP_046133828.1 or WP_046134393.1 or WP_046136188.1 or WP_046136189.1 or WP_046136190.1 or WP_046136191.1 or WP_046136193.1 or WP_082093692.1

15. Ammonia reversible transport
   Ammonium [extracellular space] <=> Ammonium [cytosol]
   Genes: WP_046134536.1 (can also be spontaneous)

16. O2 transport  diffusion
   O2 [extracellular space] <=> O2 [cytosol]
   Genes: none (spontaneous)

17. Phosphate reversible transport via symport
   H+ [extracellular space] + Phosphate [extracellular space] <=> H+ [cytosol] + Phosphate [cytosol]
   Genes: WP_046134905.1

18. Pyridoxine transport via diffusion
   Pyridoxine [extracellular space] <=> Pyridoxine [cytosol]

19. Pyruvate transport in via proton symport
   H+ [extracellular space] + Pyruvate [extracellular space] <=> H+ [cytosol] + Pyruvate [cytosol]
   Genes: WP_046137288.1

20. SO4t4 2
   2 Sodium [extracellular space] + Sulfate [extracellular space] => 2 Sodium [cytosol] + Sulfate [cytosol]
   Genes: WP_046136030.1

21. Spermidine transport out via proton antiport
   Spermidine [cytosol] + H+ [extracellular space] => H+ [cytosol] + Spermidine [extracellular space]
   Genes: WP_072866459.1